L-serine biosynthesis in Photobacterium jeanii

Class: Amino-acid biosynthesis. Proteins placed by automatic annotation (unreviewed entries).

Sub-pathway: L-serine from 3-phospho-D-glycerate
Step 1 of 3: phosphoglycerate dehydrogenase (EC 1.1.1.95); 2-oxoglutarate reductase (EC 1.1.1.399). Genes: A3K86_17455 (A0A178K5H4)
  (2R)-3-phosphoglycerate + NAD(+) = 3-phosphooxypyruvate + NADH + H(+) [RHEA:12641]
  (R)-2-hydroxyglutarate + NAD(+) = 2-oxoglutarate + NADH + H(+) [RHEA:49612]
Step 2 of 3: phosphoserine transaminase (EC 2.6.1.52). Genes: serC (A3K86_05275, A0A178KM08)
  O-phospho-L-serine + 2-oxoglutarate = 3-phosphooxypyruvate + L-glutamate [RHEA:14329]
  4-(phosphooxy)-L-threonine + 2-oxoglutarate = (R)-3-hydroxy-2-oxo-4-phosphooxybutanoate + L-glutamate [RHEA:16573]
Step 3 of 3: phosphoserine phosphatase (EC 3.1.3.3). Genes: A3K86_11555 (A0A178KA10)
  O-phospho-L-serine + H2O = L-serine + phosphate [RHEA:21208]
  O-phospho-D-serine + H2O = D-serine + phosphate [RHEA:24873]
